A KEGG organism pathway
Organism: Lemur catta (Ring-tailed lemur) (Eukaryotes > Animals > Mammals > Primates)
Genes are placed on KEGG's reference pathway by orthology. The organism may not use every step.

[Interactions and regulation (reference wiring, genes placed by orthology)]
The complex of WASF1 + ABI2 + BRK1/123648095 [C3ORF10] + NCKAP1L/NCKAP1 + CYFIP2/CYFIP1 activates ARPC5 group (ARPC5, ARPC5L, ARPC4, ARPC3, ARPC1B, ARPC1A, ACTR3, ACTR3B, ACTR2, ARPC2, 123636875 [ARPC3]).
ARPC5 group activates ACTB/ACTG1.
WNT16 group (WNT16, WNT4, WNT1, WNT2B, WNT2, WNT3, WNT3A, WNT5A, WNT5B, WNT6, WNT7A, WNT7B, WNT8A, WNT8B, WNT10B, WNT10A, WNT11, WNT9B, WNT9A) activates the complex of LRP6/LRP5 + FZD10 group (FZD10, FZD9, FZD2, FZD8, FZD5, FZD3, FZD7, FZD1, FZD4, FZD6).
The complex of LRP6/LRP5 + FZD10 group activates DVL3/DVL1/DVL2.
DVL3/DVL1/DVL2 inhibits the complex of GSK3B + AXIN1/AXIN2 + APC2/APC.
CDH2 group (CDH2, CDH3, CDH4, CDH5, CDH7, CDH10, CDH11, CDH12, CDH13, CDH15, CDH16, CDH17, CDH18, CDH20, CDH19, CDH26, CDH22, CDH1) dissociates from CTNND1/CTNND2 and CTNNB1.
CTNND1/CTNND2 activates VAV3/VAV1/VAV2.
CTNND1/CTNND2 inhibits RHOA/123643616 [RHOA].
VAV3/VAV1/VAV2 activates CDC42 and RAC1/RAC2/RAC3.
RHOA/123643616 [RHOA] activates ROCK1/ROCK2.
ROCK1/ROCK2 indirectly activates CHUK/IKBKB/IKBKG.
CHUK/IKBKB/IKBKG phosphorylates NFKBIA.
NFKBIA dissociates from the complex of NFKB1 + RELA.
CTNNB1 indirectly activates CTNNB1.
CTNNB1 dissociates from CTNNA2/CTNNA1/CTNNA3.
CTNNB1 activates the complex of LEF1 group (LEF1, TCF7, TCF7L2, TCF7L1) + CREBBP/EP300.
CTNNA2/CTNNA1/CTNNA3 inhibits CHUK/IKBKB/IKBKG.
GSK3B inhibits CTNNB1 by phosphorylation.
The complex of PCDHB2 group (PCDHB2, PCDHB7, PCDHB16, 123637882 [PCDHB], 123637890 [PCDHB]) + 123637896 [PCDHGC] inhibits PTK2B and PTK2.
PTK2B inhibits RAC1/RAC2/RAC3.
PTK2B inhibits GSK3B by phosphorylation.
RAC1/RAC2/RAC3 activates WASF1.
123637896 [PCDHGC] indirectly activates AXIN1/AXIN2.
AXIN1/AXIN2 activates the complex of GSK3B + APC2/APC + CSNK1A1/CSNK1A1L.
123637896 [PCDHGC] inhibits CTNNB1.
PPP1R1B inhibits PPP1CC/PPP1CB/PPP1CA.
CDH2 group binds CTNNB1, JUP and CTNND1/CTNND2.
CDH2 group activates EGFR/ERBB2, FGFR1, MET, FLT4/KDR, IGF1R and PDGFRA/PDGFRB.
CTNND1/CTNND2 activates ARHGAP35.
ARHGAP35 inhibits RHOA/123643616 [RHOA].
JUP binds CTNNA2/CTNNA1/CTNNA3.
CTNNA2/CTNNA1/CTNNA3 binds AJUBA/LIMD1/WTIP, ACTB/ACTG1 and FMN1 group (FMN1, AFDN, LIMA1, TJP1, VCL, ACTN4, ACTN1).
CTNNA2/CTNNA1/CTNNA3 activates the complex of WWC1 + NF2.
AJUBA/LIMD1/WTIP indirectly activates the complex of TEAD2 group (TEAD2, TEAD3, TEAD4, TEAD1, 123642468 [TEAD], 123648643 [TEAD]) + YAP1/WWTR1.
AJUBA/LIMD1/WTIP inhibits the complex of LATS1/LATS2 + MOB1B/MOB1A.
The complex of LATS1/LATS2 + MOB1B/MOB1A inhibits the complex of TEAD2 group + YAP1/WWTR1 by phosphorylation.
FMN1 group binds ACTB/ACTG1.
CTNNB1 binds CTNNA2/CTNNA1/CTNNA3.
WWC1 activates the complex of LATS1/LATS2 + MOB1B/MOB1A.
NF2 activates the complex of SAV1 + STK3/123637104 [STK3].
The complex of SAV1 + STK3/123637104 [STK3] activates LATS1/LATS2 by phosphorylation.
PCDH7 group (PCDH7, PCDH1, PCDH9, PCDH20) inhibits PPP1CC/PPP1CB/PPP1CA and CTNNB1.
PCDH12 group (PCDH12, PCDH18, PCDH10, PCDH8, PCDH17, 123649074 [PCDH12_17_18]) indirectly activates the complex of GSK3B + APC2/APC + CSNK1A1/CSNK1A1L.
PCDH12 group activates TAOK1/TAOK3/TAOK2.
PCDH12 group binds CDH2/CDH11.
TAOK1/TAOK3/TAOK2 activates MAP2K3 by phosphorylation.
MAP2K3 activates MAPK14 group (MAPK14, MAPK13, MAPK12, MAPK11) by phosphorylation.
MAPK14 group activates the complex of CDH2 + PCDH12 group + TAOK1/TAOK3/TAOK2.
EGFR/ERBB2 indirectly activates RRAS2 group (RRAS2, MRAS, HRAS, KRAS, NRAS, RRAS).
RRAS2 group activates RAF1.
RAF1 activates MAP2K1/MAP2K2 by phosphorylation.
MAP2K1/MAP2K2 activates MAPK1/MAPK3 by phosphorylation.
PCDH12 group binds CDH2 and the complex of WASF1 + ABI2 + BRK1/123648095 [C3ORF10] + NCKAP1L/NCKAP1 + CYFIP2/CYFIP1.
The complex of WASF1 + ABI2 + BRK1/123648095 [C3ORF10] + NCKAP1L/NCKAP1 + CYFIP2/CYFIP1 activates ARPC5 group.
ACTB/ACTG1 indirectly activates CDH2 and GABRR1 group (GABRR1, GABRR2, GABRR3, GABRA2, GABRA4, GABRA3, GABRA1, GABRA6, GABRA5, GABRB1, GABRB2, GABRB3, GABRD, GABRE, GABRG1, GABRG2, GABRG3, GABRP, GABRQ).
PCDH12 group binds GABRR1 group.
DSG1 binds ERBIN.
ERBIN inhibits SHOC2.
SHOC2 activates RRAS2 group.
DSG3 binds PKP1.
PKP1 inhibits the complex of YWHAB group (YWHAB, YWHAQ, YWHAZ, YWHAE, YWHAH, YWHAG) + YAP1/WWTR1.
PKP2 indirectly activates YAP1/WWTR1.
PCDH15 binds the complex of LHFPL4 group (LHFPL4, LHFPL1, LHFPL5, LHFPL3, LHFPL2, LHFPL6) + TMIE + TMC2 group (TMC2, TMC4, TMC7, TMC5, TMC3, TMC1, TMC6, TMC8) + CIB2.
USH1C/USH1G binds MYO1D group (MYO1D, MYO1C, MYO1E, MYO1H, MYO1F, MYO1A, MYO1B, MYO1G, MYO7A).
WNT16 group activates the complex of LRP6/LRP5 + FZD10 group.
The complex of LRP6/LRP5 + FZD10 group indirectly activates CTNNB1.
CTNNB1 activates the complex of LEF1 group + CREBBP/EP300.
The complex of DSG4 group (DSG4, DSG1, DSG2, DSG3) + DSC1/DSC2/DSC3 binds the complex of PKP3/PKP1/PKP2 + DSP + JUP.
The complex of DSG4 group + DSC1/DSC2/DSC3 indirectly activates GJA1 and SCN3B group (SCN3B, SCN1B, SCN2B, SCN4B, SCN5A).
The complex of PKP3/PKP1/PKP2 + DSP + JUP binds KRT25 group (KRT25, KRT27, KRT28, KRT12, KRT10, KRT20, KRT23, KRT39, KRT40, KRT32, KRT35, KRT36, KRT9, KRT14, KRT16, KRT15, KRT13, KRT17, KRT19, KRT26, KRT18, KRT8, KRT78, KRT79, KRT4, KRT3, KRT76, KRT1, KRT2, KRT75, KRT5, KRT71, KRT72, KRT74, KRT84, KRT7, KRT86, KRT80, KRT82, DES, VIM, 123620874 [KRT1], 123620880 [KRT1], 123620915 [KRT1], 123620916 [KRT1], 123620918 [KRT1], 123620919 [KRT1], 123620920 [KRT1], 123621186 [KRT1], 123621187 [KRT1], 123621188 [KRT1], 123625736 [KRT1], 123628703 [KRT1], 123639953 [KRT1], 123640676 [KRT1], 123644600 [KRT1], 123628543 [KRT2], 123639794 [KRT2], 123639800 [KRT2], 123639801 [KRT2], 123639802 [KRT2], 123639806 [KRT2], 123639809 [KRT2], 123639810 [KRT2], 123639812 [KRT2], 123640553 [KRT2]).
JUP inhibits CTNNB1.
DCHS2/DCHS1 binds FAT4.
FAT4 binds AMOTL2/AMOTL1, the complex of MPDZ + PALS1 and ATN1/RERE.
CELSR3/CELSR2/CELSR1 binds the complex of CELSR3/CELSR2/CELSR1 + VANGL1/VANGL2.
FAT2/FAT1/FAT3 binds ATN1/RERE, ABI2 group (ABI2, NCKAP1L, NCKAP1, CYFIP2, CYFIP1, BRK1, WASF1, 123648095 [C3ORF10]) and EVL/ENAH/VASP.
VANGL1/VANGL2 activates PRICKLE2 group (PRICKLE2, PRICKLE3, PRICKLE4, PRICKLE1).
WNT5A/WNT5B/WNT11 activates the complex of CELSR3/CELSR2/CELSR1 + FZD10 group.
The complex of CELSR3/CELSR2/CELSR1 + FZD10 group activates the complex of DVL3/DVL1/DVL2 + ANKRD6.
The complex of DVL3/DVL1/DVL2 + ANKRD6 activates DAAM2/DAAM1.
The complex of DVL3/DVL1/DVL2 + ANKRD6 indirectly activates RAC1/RAC2/RAC3.
DAAM2/DAAM1 dissociates from RHOA/123643616 [RHOA].
RHOA/123643616 [RHOA] indirectly activates MAPK9/MAPK10/MAPK8.
RAC1/RAC2/RAC3 indirectly activates MAPK9/MAPK10/MAPK8.

[Genes]
WNT2B (123635043): protein Wnt-2b isoform X1 [K00182]
WNT2 (123647773): protein Wnt-2 [K00182]
WNT3 (123620561): proto-oncogene Wnt-3 [K00312]
WNT3A (123648839): protein Wnt-3a [K00312]
WNT4 (123635867): protein Wnt-4 isoform X1 [K00408]
WNT5A (123623346): protein Wnt-5a isoform X1 [K00444]
WNT5B (123640194): protein Wnt-5b isoform X1 [K00444]
WNT6 (123643997): protein Wnt-6 [K00445]
WNT7A (123638759): protein Wnt-7a [K00572]
WNT7B (123639216): protein Wnt-7b [K00572]
WNT8A (123637811): protein Wnt-8a [K00714]
WNT8B (123650129): protein Wnt-8b [K00714]
WNT9B (123621197): protein Wnt-9b [K01064]
WNT9A (123648838): protein Wnt-9a [K01064]
WNT10B (123640435): protein Wnt-10b [K01357]
WNT10A (123643996): protein Wnt-10a [K01357]
WNT11 (123642322): protein Wnt-11 [K01384]
WNT16 (123647095): protein Wnt-16 [K01558]
APC2 (123632363): adenomatous polyposis coli protein 2 isoform X1 [K02085]
APC (123648419): adenomatous polyposis coli protein [K02085]
CTNNB1 (123623521): catenin beta-1 [K02105]
AXIN1 (123631377): axin-1 isoform X1 [K02157]
FZD2 (123621033): frizzled-2 [K02235]
FZD3 (123626527): frizzled-3 isoform X1 [K02329]
DVL3 (123630321): segment polarity protein dishevelled homolog DVL-3 isoform X1 [K02353]
DVL1 (123636020): segment polarity protein dishevelled homolog DVL-1 isoform X1 [K02353]
DVL2 (123650852): segment polarity protein dishevelled homolog DVL-2 isoform X1 [K02353]
FZD4 (123642245): frizzled-4 isoform X1 [K02354]
FZD8 (123626431): frizzled-8 [K02375]
FZD5 (123644069): frizzled-5 [K02375]
FZD6 (123645228): frizzled-6 isoform X1 [K02376]
FZD7 (123643881): frizzled-7 [K02432]
FZD1 (123647303): frizzled-1 [K02432]
NFKB1 (123627206): nuclear factor NF-kappa-B p105 subunit isoform X1 [K02580]
TCF7 (123637773): transcription factor 7 isoform X1 [K02620]
HRAS (123642937): GTPase HRas isoform X1 [K02833]
FZD10 (123625765): frizzled-10 [K02842]
FZD9 (123632607): frizzled-9 [K02842]
LRP6 (123639999): low-density lipoprotein receptor-related protein 6 [K03068]
LRP5 (123642816): low-density lipoprotein receptor-related protein 5 [K03068]
GSK3B (123630505): glycogen synthase kinase-3 beta isoform X1 [K03083; EC 2.7.11.26]
WNT1 (123640434): proto-oncogene Wnt-1 [K03209]
EGFR (123647442): epidermal growth factor receptor isoform X1 [K04361; EC 2.7.10.1]
FGFR1 (123626670): fibroblast growth factor receptor 1 isoform X1 [K04362; EC 2.7.10.1]
PDGFRA (123624835): platelet-derived growth factor receptor alpha [K04363; EC 2.7.10.1]
RAF1 (123638125): RAF proto-oncogene serine/threonine-protein kinase isoform X1 [K04366; EC 2.7.11.1]
MAP2K1 (123631625): dual specificity mitogen-activated protein kinase kinase 1 [K04368; EC 2.7.12.2]
MAP2K2 (123633879): dual specificity mitogen-activated protein kinase kinase 2 [K04369; EC 2.7.12.2]
MAPK1 (123626228): mitogen-activated protein kinase 1 [K04371; EC 2.7.11.24]
MAPK3 (123632778): mitogen-activated protein kinase 3 isoform X1 [K04371; EC 2.7.11.24]
AXIN2 (123621124): axin-2 isoform X1 [K04385]
RAC1 (123631548): ras-related C3 botulinum toxin substrate 1 [K04392]
CDC42 (123635868): cell division control protein 42 homolog [K04393]
123637104: serine/threonine-protein kinase 3-like [K04412]
STK3 (123644561): serine/threonine-protein kinase 3 isoform X1 [K04412]
TAOK1 (123620248): serine/threonine-protein kinase TAO1 [K04429; EC 2.7.11.1]
TAOK3 (123626149): serine/threonine-protein kinase TAO3 [K04429; EC 2.7.11.1]
TAOK2 (123632765): serine/threonine-protein kinase TAO2 isoform X1 [K04429; EC 2.7.11.1]
MAP2K3 (123650554): dual specificity mitogen-activated protein kinase kinase 3 isoform X1 [K04432; EC 2.7.12.2]
MAPK9 (123621799): mitogen-activated protein kinase 9 isoform X1 [K04440; EC 2.7.11.24]
MAPK10 (123627295): mitogen-activated protein kinase 10 isoform X1 [K04440; EC 2.7.11.24]
MAPK8 (123650465): mitogen-activated protein kinase 8 isoform X1 [K04440; EC 2.7.11.24]
MAPK14 (123632869): mitogen-activated protein kinase 14 isoform X1 [K04441; EC 2.7.11.24]
MAPK13 (123632871): mitogen-activated protein kinase 13 [K04441; EC 2.7.11.24]
MAPK12 (123640770): mitogen-activated protein kinase 12 [K04441; EC 2.7.11.24]
MAPK11 (123640771): mitogen-activated protein kinase 11 isoform X1 [K04441; EC 2.7.11.24]
CHUK (123650134): inhibitor of nuclear factor kappa-B kinase subunit alpha isoform X1 [K04467; EC 2.7.11.10]
TCF7L1 (123637116): transcription factor 7-like 1 isoform X1 [K04490]
TCF7L2 (123649863): transcription factor 7-like 2 isoform X1 [K04491]
LEF1 (123627736): lymphoid enhancer-binding factor 1 isoform X1 [K04492]
CREBBP (123632318): CREB-binding protein isoform X1 [K04498; EC 2.3.1.48]
EP300 (123640316): histone acetyltransferase p300 [K04498; EC 2.3.1.48]
PSEN1 (123647138): presenilin-1 isoform X1 [K04505; EC 3.4.23.-]
VANGL1 (123635088): vang-like [K04510]
VANGL2 (123635194): vang-like [K04510]
PRICKLE2 (123623511): prickle [K04511]
PRICKLE3 (123628759): prickle [K04511]
PRICKLE4 (123631863): prickle [K04511]
PRICKLE1 (123639842): prickle [K04511]
DAAM2 (123632890): disheveled-associated activator of morphogenesis 2 [K04512]
DAAM1 (123648531): disheveled-associated activator of morphogenesis 1 [K04512]
RHOA (123623278): transforming protein RhoA [K04513]
123643616: transforming protein RhoA-like [K04513]
ROCK1 (123621906): rho-associated protein kinase 1 [K04514; EC 2.7.11.39]
PSEN2 (123627539): presenilin-2 [K04522; EC 3.4.23.-]
CELSR1 (123639208): cadherin EGF LAG seven-pass G-type receptor 1 [K04600]
CELSR2 (123634990): cadherin EGF LAG seven-pass G-type receptor 2 [K04601]
CELSR3 (123623306): cadherin EGF LAG seven-pass G-type receptor 3 [K04602]
NFKBIA (123650127): NF-kappa-B inhibitor alpha [K04734]
RELA (123641353): transcription factor p65 isoform X1 [K04735]
SCN5A (123627092): sodium channel protein type 5 subunit alpha [K04838]
SCN1B (123624497): sodium channel subunit beta-1 [K04845]
SCN2B (123641525): voltage-gated sodium channel type II beta [K04846]
SCN3B (123641221): voltage-gated sodium channel type III beta [K04847]
SCN4B (123641972): sodium channel subunit beta-4 [K04848]
ERBB2 (123620839): receptor tyrosine-protein kinase erbB-2 isoform X1 [K05083; EC 2.7.10.1]
IGF1R (123645036): insulin-like growth factor 1 receptor isoform X1 [K05087; EC 2.7.10.1]
PDGFRB (123638073): platelet-derived growth factor receptor beta isoform X1 [K05089; EC 2.7.10.1]
FLT4 (123621678): vascular endothelial growth factor receptor 3 isoform X1 [K05097; EC 2.7.10.1]
KDR (123624844): vascular endothelial growth factor receptor 2 isoform X1 [K05098; EC 2.7.10.1]
MET (123646854): hepatocyte growth factor receptor isoform X1 [K05099; EC 2.7.10.1]
RYK (123629057): tyrosine-protein kinase RYK isoform X1 [K05128; EC 2.7.10.1]
GABRA2 (123624857): gamma-aminobutyric acid receptor subunit alpha-2 isoform X1 [K05175]
GABRA4 (123624869): gamma-aminobutyric acid receptor subunit alpha-4 [K05175]
GABRA3 (123628686): gamma-aminobutyric acid receptor subunit alpha-3 isoform X1 [K05175]
GABRA1 (123637997): gamma-aminobutyric acid receptor subunit alpha-1 [K05175]
GABRA6 (123638879): gamma-aminobutyric acid receptor subunit alpha-6 [K05175]
GABRA5 (123645191): gamma-aminobutyric acid receptor subunit alpha-5 [K05175]
GABRB1 (123624805): LOW QUALITY PROTEIN: gamma-aminobutyric acid receptor subunit beta-1 [K05181]
GABRB2 (123637998): gamma-aminobutyric acid receptor subunit beta-2 isoform X1 [K05181]
GABRB3 (123644640): gamma-aminobutyric acid receptor subunit beta-3 isoform X1 [K05181]
GABRD (123634750): gamma-aminobutyric acid receptor subunit delta [K05184]
GABRE (123628692): gamma-aminobutyric acid receptor subunit epsilon [K05185]
GABRG1 (123624085): gamma-aminobutyric acid receptor subunit gamma-1 [K05186]
GABRG2 (123637995): gamma-aminobutyric acid receptor subunit gamma-2 isoform X1 [K05186]
GABRG3 (123644398): gamma-aminobutyric acid receptor subunit gamma-3 [K05186]
GABRP (123637968): gamma-aminobutyric acid receptor subunit pi [K05189]
GABRR1 (123633062): gamma-aminobutyric acid receptor subunit rho-1 isoform X1 [K05190]
GABRR2 (123633064): gamma-aminobutyric acid receptor subunit rho-2 [K05190]
GABRR3 (123642471): gamma-aminobutyric acid receptor subunit rho-3 [K05190]
GABRQ (123628685): gamma-aminobutyric acid receptor subunit theta [K05192]
ATN1 (123640093): atrophin-1 (dentatorubral-pallidoluysian atrophy protein) [K05626]
RERE (123634519): arginine-glutamic acid dipeptide repeats protein isoform X1 [K05628]
CDH1 (123625167): cadherin-1 [K05689]
CTNND1 (123642713): catenin delta-1 isoform X1 [K05690]
CTNNA2 (123637107): catenin alpha-2 isoform X1 [K05691]
CTNNA1 (123637827): catenin alpha-1 [K05691]
CTNNA3 (123650014): catenin alpha-3 [K05691]
ACTB (123631525): actin, cytoplasmic 1 [K05692]
ACTG1 (123650686): actin, cytoplasmic 2 [K05692]
ACTN4 (123624368): alpha-actinin-4 isoform X1 [K05699]
ACTN1 (123647516): alpha-actinin-1 isoform X1 [K05699]
VCL (123650282): vinculin isoform X1 [K05700]
TJP1 (123645034): tight junction protein ZO-1 isoform X1 [K05701]
AFDN (123633458): LOW QUALITY PROTEIN: afadin [K05702]
PTK2 (123644599): focal adhesion kinase 1 isoform X1 [K05725; EC 2.7.10.2]
VAV3 (123634968): guanine nucleotide exchange factor VAV3 [K05730]
VAV1 (123635877): proto-oncogene vav isoform X1 [K05730]
VAV2 (123645814): guanine nucleotide exchange factor VAV2 [K05730]
ARHGAP35 (123623910): rho GTPase-activating protein 35 [K05732]
ENAH (123627519): protein enabled homolog isoform X1 [K05746]
CYFIP2 (123638021): cytoplasmic FMR1-interacting protein 2 [K05749]
CYFIP1 (123644820): cytoplasmic FMR1-interacting protein 1 isoform X1 [K05749]
NCKAP1L (123639685): nck-associated protein 1-like [K05750]
NCKAP1 (123643912): nck-associated protein 1 isoform X1 [K05750]
ABI2 (123643864): abl interactor 2 [K05751]
BRK1 (123623059): protein BRICK1 [K05752]
123648095: chromosome 3 open reading frame 10 [K05752]
WASF1 (123633157): wiskott-Aldrich syndrome protein family member 1 [K05753]
ARPC5 (123627032): actin-related protein 2/3 complex subunit 5 [K05754]
ARPC5L (123646053): actin-related protein 2/3 complex subunit 5-like protein isoform X1 [K05754]
ARPC4 (123623074): actin-related protein 2/3 complex subunit 4 isoform X1 [K05755]
ARPC3 (123626065): actin-related protein 2/3 complex subunit 3 [K05756]
123636875: actin-related protein 2/3 complex subunit 3-like [K05756]
ARPC1B (123631571): actin-related protein 2/3 complex subunit 1B [K05757]
ARPC1A (123631573): actin-related protein 2/3 complex subunit 1A [K05757]
ARPC2 (123643505): actin-related protein 2/3 complex subunit 2 [K05758]
PTK2B (123626648): protein-tyrosine kinase 2-beta isoform X1 [K05871; EC 2.7.10.2]
PALS1 (123647704): MAGUK p55 subfamily member 5 [K06091]
MPDZ (123646698): multiple PDZ domain protein isoform X1 [K06095]
AMOTL2 (123629068): angiomotin like [K06104]
AMOTL1 (123642199): angiomotin like [K06104]
PSENEN (123624462): presenilin enhancer 2 [K06170]
NCSTN (123635192): nicastrin [K06171]
APH1B (123630774): gamma-secretase subunit APH-1 [K06172]
APH1A (123633930): gamma-secretase subunit APH-1 [K06172]
PPP1CC (123626056): serine/threonine-protein phosphatase PP1-gamma catalytic subunit [K06269; EC 3.1.3.16]
PPP1CB (123636756): serine/threonine-protein phosphatase PP1-beta catalytic subunit [K06269; EC 3.1.3.16]
PPP1CA (123642855): serine/threonine-protein phosphatase PP1-alpha catalytic subunit [K06269; EC 3.1.3.16]
VASP (123623950): LOW QUALITY PROTEIN: vasodilator-stimulated phosphoprotein [K06274]
CDH5 (123624983): cadherin-5 [K06533]
YWHAE (123620707): 14-3-3 protein epsilon [K06630]
MOB1B (123624526): MOB kinase activator 1 [K06685]
MOB1A (123637067): MOB kinase activator 1 [K06685]
ADAM10 (123623265): disintegrin and metalloproteinase domain-containing protein 10 [K06704; EC 3.4.24.81]
CDH2 (123621478): cadherin-2 [K06736]
CDH3 (123625168): cadherin 3, type 1, P-cadherin [K06796]
CDH4 (123622510): cadherin 4, type 1, R-cadherin [K06797]
CDH7 (123621581): cadherin 7, type 2 [K06799]
CDH10 (123648004): cadherin 10, type 2, T2-cadherin [K06802]
CDH11 (123625481): cadherin 11, type 2, OB-cadherin [K06803]
CDH12 (123648642): cadherin 12, type 2, N-cadherin 2 [K06804]
CDH18 (123648634): cadherin 18, type 2 [K06805]
CDH19 (123621532): cadherin 19, type 2 [K06806]
CDH20 (123621692): cadherin 20, type 2 [K06807]
CDH13 (123625469): cadherin 13, H-cadherin [K06808]
CDH15 (123625102): cadherin 15, M-cadherin [K06809]
CDH16 (123625246): cadherin 16, KSP-cadherin [K06810]
CDH17 (123644404): cadherin 17, LI cadherin [K06811]
CDH22 (123622318): cadherin 22 [K06812]
IKBKB (123626609): inhibitor of nuclear factor kappa-B kinase subunit beta isoform X1 [K07209; EC 2.7.11.10]
IKBKG (123628501): NF-kappa-B essential modulator isoform X1 [K07210]
GJA1 (123633220): gap junction alpha-1 protein [K07372]
DSG1 (123621575): desmoglein 1 [K07596]
DSG2 (123621642): desmoglein-2 [K07597]
DSG3 (123621494): desmoglein 3 [K07598]
DSG4 (123621550): desmoglein 4 [K07599]
DSC1 (123621553): desmocollin 1 [K07600]
DSC2 (123621753): desmocollin-2 isoform X1 [K07601]
DSC3 (123621533): desmocollin 3 [K07602]
123620874: keratin, type I cytoskeletal 24-like [K07604]
KRT25 (123620875): keratin, type I cytoskeletal 25 [K07604]
123620880: keratin, type I cytoskeletal 24-like [K07604]
KRT27 (123620882): keratin, type I cytoskeletal 27 [K07604]
KRT28 (123620883): keratin, type I cytoskeletal 28 [K07604]
KRT12 (123620884): keratin, type I cytoskeletal 12 [K07604]
KRT10 (123620885): keratin, type I cytoskeletal 10 [K07604]
KRT20 (123620887): keratin, type I cytoskeletal 20 [K07604]
KRT23 (123620888): keratin, type I cytoskeletal 23 [K07604]
KRT39 (123620889): keratin, type I cytoskeletal 39 [K07604]
KRT40 (123620890): keratin, type I cytoskeletal 40 [K07604]
123620915: keratin, type I cuticular Ha3-I-like isoform X1 [K07604]
123620916: keratin, type I cuticular Ha3-I [K07604]
123620918: LOW QUALITY PROTEIN: keratin, type I cuticular Ha4-like [K07604]
123620919: keratin, type I cuticular Ha1 [K07604]
123620920: keratin, type I cuticular Ha8-like [K07604]
KRT32 (123620921): keratin, type I cuticular Ha2 [K07604]
KRT35 (123620922): keratin, type I cuticular Ha5 [K07604]
KRT36 (123620923): keratin, type I cuticular Ha6 [K07604]
KRT9 (123620924): keratin, type I cytoskeletal 9 [K07604]
KRT14 (123620925): keratin, type I cytoskeletal 14 [K07604]
KRT16 (123620926): keratin, type I cytoskeletal 16 [K07604]
KRT15 (123620927): keratin, type I cytoskeletal 15 [K07604]
KRT13 (123620928): keratin, type I cytoskeletal 13 [K07604]
KRT17 (123620929): keratin, type I cytoskeletal 17 [K07604]
KRT19 (123620930): keratin, type I cytoskeletal 19 [K07604]
KRT26 (123621179): keratin, type I cytoskeletal 26 [K07604]
123621186: keratin, type I cuticular Ha7-like [K07604]
123621187: keratin, type I cuticular Ha7-like [K07604]
123621188: LOW QUALITY PROTEIN: keratin, type I cytoskeletal 42-like [K07604]
123625736: keratin, type I cytoskeletal 18-like [K07604]
123628703: LOW QUALITY PROTEIN: keratin, type I cytoskeletal 18-like [K07604]
KRT18 (123639787): keratin, type I cytoskeletal 18 [K07604]
123639953: LOW QUALITY PROTEIN: keratin, type I cytoskeletal 18-like [K07604]
123640676: LOW QUALITY PROTEIN: keratin, type I cytoskeletal 18-like [K07604]
123644600: LOW QUALITY PROTEIN: keratin, type I cytoskeletal 18-like [K07604]
123628543: keratin, type II cytoskeletal 8-like [K07605]
KRT8 (123639788): keratin, type II cytoskeletal 8 [K07605]
KRT78 (123639789): keratin, type II cytoskeletal 78 [K07605]
KRT79 (123639790): keratin, type II cytoskeletal 79 [K07605]
KRT4 (123639791): keratin, type II cytoskeletal 4 [K07605]
KRT3 (123639792): keratin, type II cytoskeletal 3 [K07605]
KRT76 (123639793): keratin, type II cytoskeletal 2 oral isoform X1 [K07605]
123639794: keratin, type II cytoskeletal 1b-like [K07605]
KRT1 (123639795): keratin, type II cytoskeletal 1 [K07605]
KRT2 (123639796): keratin, type II cytoskeletal 2 epidermal [K07605]
KRT75 (123639797): keratin, type II cytoskeletal 75 [K07605]
KRT5 (123639799): keratin, type II cytoskeletal 5 isoform X1 [K07605]
123639800: keratin, type II cytoskeletal 6A-like [K07605]
123639801: keratin, type II cytoskeletal 6A [K07605]
123639802: keratin, type II cytoskeletal 73 [K07605]
KRT71 (123639803): keratin, type II cytoskeletal 71 [K07605]
KRT72 (123639804): keratin, type II cytoskeletal 72 isoform X1 [K07605]
KRT74 (123639805): keratin, type II cytoskeletal 74 [K07605]
123639806: keratin, type II cytoskeletal 6A-like [K07605]
KRT84 (123639807): keratin, type II cuticular Hb4 [K07605]
123639809: keratin, type II cuticular Hb5 [K07605]
123639810: keratin, type II cuticular 87 [K07605]
KRT7 (123639811): keratin, type II cytoskeletal 7 [K07605]
123639812: LOW QUALITY PROTEIN: keratin, type II cuticular Hb1-like [K07605]
KRT86 (123639813): keratin, type II cuticular Hb6 [K07605]
KRT80 (123639814): keratin, type II cytoskeletal 80 isoform X1 [K07605]
123640553: keratin, type II cytoskeletal 2 oral-like [K07605]
KRT82 (123640555): keratin, type II cuticular Hb2 [K07605]
VIM (123625662): vimentin [K07606]
DES (123643732): desmin [K07610]
KRAS (123639921): GTPase KRas [K07827]
NRAS (123635081): GTPase NRas [K07828]
RRAS (123623815): ras-related protein R-Ras [K07829]
RRAS2 (123642472): ras-related protein R-Ras2 [K07830]
MRAS (123629770): ras-related protein M-Ras isoform X1 [K07831]
RAC2 (123639294): ras-related C3 botulinum toxin substrate 2 isoform X1 [K07860]
RAC3 (123650723): ras-related C3 botulinum toxin substrate 3 isoform X1 [K07861]
LATS1 (123633363): serine/threonine-protein kinase LATS1 [K08791; EC 2.7.11.1]
LATS2 (123649483): serine/threonine-protein kinase LATS2 isoform X1 [K08791; EC 2.7.11.1]
CSNK1A1 (123638083): casein kinase I isoform X1 [K08957; EC 2.7.11.1]
CSNK1A1L (123648868): casein kinase I [K08957; EC 2.7.11.1]
TEAD2 (123623832): transcriptional enhancer factor TEF-4 isoform X1 [K09448]
TEAD3 (123632854): transcriptional enhancer factor TEF-5 isoform X1 [K09448]
TEAD4 (123640159): transcriptional enhancer factor TEF-3 isoform X1 [K09448]
TEAD1 (123642457): transcriptional enhancer factor TEF-1 isoform X1 [K09448]
123642468: LOW QUALITY PROTEIN: transcriptional enhancer factor TEF-4-like [K09448]
123648643: LOW QUALITY PROTEIN: transcriptional enhancer factor TEF-4-like [K09448]
JUP (123620935): LOW QUALITY PROTEIN: junction plakoglobin [K10056]
MYO1D (123620324): unconventional myosin-Id [K10356]
MYO1C (123620694): unconventional myosin-Ic isoform X1 [K10356]
MYO1E (123623362): unconventional myosin-Ie [K10356]
MYO1H (123625977): unconventional myosin-Ih [K10356]
MYO1F (123635692): unconventional myosin-If isoform X1 [K10356]
MYO1A (123639622): unconventional myosin-Ia [K10356]
MYO1B (123644019): unconventional myosin-Ib isoform X1 [K10356]
MYO1G (123647125): unconventional myosin-Ig [K10356]
MYO7A (123642305): unconventional myosin-VIIa isoform X1 [K10359]
FMN1 (123621782): formin 1 [K10367]
DSP (123638245): desmoplakin isoform X1 [K10381]
PKP1 (123626931): plakophilin 1 [K10387]
PKP2 (123639866): plakophilin-2 [K12642]
ERBIN (123648499): erbin isoform X1 [K12796]
PPP1R1B (123620832): protein phosphatase 1 regulatory subunit 1B [K15494]
YWHAB (123622634): 14-3-3 protein beta/alpha [K16197]
YWHAQ (123636586): 14-3-3 protein theta [K16197]
YWHAZ (123644808): 14-3-3 protein zeta/delta [K16197]
YWHAH (123625877): 14-3-3 protein eta isoform X1 [K16198]
YWHAG (123632590): 14-3-3 protein gamma [K16198]
PCDHB2 (123637877): protocadherin beta-2 [K16494]
123637882: protocadherin beta-17 [K16494]
PCDHB7 (123637883): protocadherin beta-7 [K16494]
PCDHB16 (123637885): protocadherin beta-16 [K16494]
123637890: protocadherin beta-12 [K16494]
123637896: protocadherin gamma subfamily C [K16497]
PCDH7 (123637353): protocadherin delta 1 [K16498]
PCDH1 (123637909): protocadherin delta 1 [K16498]
PCDH9 (123649001): protocadherin delta 1 [K16498]
PCDH20 (123649517): protocadherin delta 1 [K16498]
PCDH12 (123637910): protocadherin 12/17/18, delta 2 [K16499]
PCDH18 (123638569): protocadherin 12/17/18, delta 2 [K16499]
PCDH10 (123638570): protocadherin 12/17/18, delta 2 [K16499]
PCDH8 (123648861): protocadherin 12/17/18, delta 2 [K16499]
PCDH17 (123649005): protocadherin 12/17/18, delta 2 [K16499]
123649074: protocadherin 12/17/18, delta 2 [K16499]
PCDH15 (123649832): protocadherin-15 [K16500]
FAT2 (123638051): protocadherin Fat 2 [K16506]
FAT1 (123638615): protocadherin Fat 1 [K16506]
FAT3 (123642226): protocadherin Fat 3 isoform X1 [K16506]
DCHS2 (123638809): protocadherin-16/23 [K16507]
DCHS1 (123642367): protocadherin-16/23 [K16507]
FAT4 (123638588): protocadherin Fat 4 [K16669]
AJUBA (123620509): LIM domain-containing protein [K16682]
LIMD1 (123623086): LIM domain-containing protein [K16682]
WTIP (123624511): LIM domain-containing protein [K16682]
NF2 (123625817): merlin [K16684]
WWC1 (123637987): protein KIBRA [K16685]
SAV1 (123649388): scaffold protein salvador [K16686]
YAP1 (123641909): transcriptional coactivator YAP1 [K16687]
WWTR1 (123630166): WW domain-containing transcription regulator protein 1 [K16820]
ACTR2 (123636985): actin-related protein 2 [K17260]
ROCK2 (123636599): rho-associated protein kinase 2 isoform X1 [K17388; EC 2.7.11.39]
ACTR3 (123643747): actin-related protein 3 [K18584]
ACTR3B (123647054): actin-related protein 3B isoform X1 [K18584]
SHOC2 (123650223): leucine-rich repeat protein SHOC-2 isoform X1 [K19613]
ANKRD6 (123633068): ankyrin repeat domain-containing protein 6 [K21435]
USH1C (123642491): harmonin [K21877]
USH1G (123650766): Usher syndrome type-1G protein [K21878]
TMC2 (123622254): transmembrane channel-like protein 2 [K21988]
TMC4 (123624663): transmembrane channel-like protein 4 isoform X1 [K21988]
TMC7 (123632433): transmembrane channel-like protein 7 isoform X1 [K21988]
TMC5 (123632434): transmembrane channel-like protein 5 isoform X1 [K21988]
TMC3 (123644490): transmembrane channel-like protein 3 [K21988]
TMC1 (123645699): transmembrane channel-like protein 1 [K21988]
TMC6 (123650638): transmembrane channel-like protein 6 isoform X1 [K21988]
TMC8 (123650639): LOW QUALITY PROTEIN: transmembrane channel-like protein 8 [K21988]
CDH26 (123622481): cadherin 26 [K22658]
LIMA1 (123640382): LIM domain and actin-binding protein 1 [K23026]
EVL (123644594): ena/VASP-like protein isoform X1 [K23487]
CTNND2 (123648478): catenin delta-2 [K23491]
CIB2 (123644637): calcium and integrin-binding protein 2 [K23837]
LHFPL4 (123623146): LHFPL tetraspan subfamily member 4 protein [K23893]
LHFPL1 (123628696): LHFPL tetraspan subfamily member 1 protein [K23893]
LHFPL5 (123632077): LHFPL tetraspan subfamily member 5 protein [K23893]
LHFPL3 (123647295): LHFPL tetraspan subfamily member 3 protein [K23893]
LHFPL2 (123648424): LHFPL tetraspan subfamily member 2 protein [K23893]
LHFPL6 (123649003): LHFPL tetraspan subfamily member 6 protein [K23893]
TMIE (123623129): transmembrane inner ear expressed protein [K23907]
PKP3 (123642980): plakophilin 3 [K28841]

The pathway described above: Cadherin signaling - Lemur catta (Ring-tailed lemur)
KEGG pathway lcat04519
